Pathway: MAPK signaling pathway - fly - Polistes fuscatus (common paper wasp)
KEGG pathway pfuc04013
Organism: Polistes fuscatus (common paper wasp) (Eukaryotes > Animals > Insects > Hymenoptera)
The steps and any description are KEGG's general ones. This genome's genes are matched to them by orthology.
Class: Environmental Information Processing > Signal transduction

Interactions and regulation (reference wiring, genes placed by orthology):
  Key: -> activation, -| inhibition, => induced expression, =| repressed expression, --- binding, -+- dissociation, ..> indirect effect, -/- lost interaction, ... state change.
  vn -> Egfr
  Egfr -> Shc; dos
  Shc -> Sos
  Sos -> Ras85D
  Ras85D -> Raf
  Raf --- 14-3-3zeta
  Raf phosphorylates Dsor1
  Dsor1 phosphorylates rl
  rl -| cic; gro/122526241 [GRO]/122526502 [GRO]; aop (phosphorylation)
  rl phosphorylates pnt
  pnt => 122523433 [PROX1]
  gro/122526241 [GRO]/122526502 [GRO] =| tll; 122522851 [HKB]
  cic =| tll; 122522851 [HKB]
  aop =| 122523433 [PROX1]; 122526594 [LZ]
  122526594 [LZ] => 122523433 [PROX1]
  122514893 [KEK1] -| Egfr
  vap -| Ras85D
  boss -| sev
  sev -> drk; dos; 122515473 [PTPN11]
  drk -> dos; Sos
  122515473 [PTPN11] -> drk; dos
  sty -| drk
  sty -> RasGAP1
  RasGAP1 -| Ras85D
  mts dephosphorylates ksr and Raf
  ksr --- 14-3-3zeta
  msk -> rl
  emb -| aop
  122518257 [SIAH1] --- 122518088 [TBL1]
  122518257 [SIAH1] -> eff
  eff -| 122520228 [TTK] (ubiquitination)
  122520228 [TTK] =| 122526594 [LZ]
  Src42A phosphorylates Dok
  Src64B phosphorylates Dok
  Btk29A phosphorylates Dok
  122520961 [RREB1] -| Jra/122525603 [JUN]
  Jra/122525603 [JUN] => 122518750 [BMP4]; 122520570 [PFN]; 122519885 [DUSP10]
  122519885 [DUSP10] -| bsk (dephosphorylation)
  bsk phosphorylates Jra/122525603 [JUN]
  bsk -| aop (phosphorylation)
  aop =| 122518750 [BMP4]; 122520570 [PFN]; 122519885 [DUSP10]
  egr -> wgn
  wgn -> Traf6
  Traf6 --- 122526546 [MAP3K7]
  122526546 [MAP3K7] phosphorylates 122522997 [MAP2K7] and Mkk4
  Mkk4 phosphorylates bsk
  122522997 [MAP2K7] phosphorylates bsk
  Mtl/Rac1/122521113 [RAC1] -> msn; 122525065 [MAP3K9]
  msn phosphorylates 122525065 [MAP3K9] and 122526546 [MAP3K7]
  msn --- Traf6
  122525065 [MAP3K9] phosphorylates 122522997 [MAP2K7]
  122523518 [PPM1B] -| 122525065 [MAP3K9]; 122526546 [MAP3K7] (dephosphorylation)
  Cka --- bsk; 122522997 [MAP2K7]; Jra/122525603 [JUN]
  CYLD -> Traf6
  Tab2 --- Traf6; 122526546 [MAP3K7]
  Mekk1 phosphorylates lic
  lic phosphorylates 122520648 [P38]
  122520648 [P38] phosphorylates Atf-2 and Mef2
  122520648 [P38] => bi (indirect effect)
  Atf-2 => Duox/122514344 [DUOX]
  Mef2 => Sod2
  Ask1 phosphorylates lic
  122526546 [MAP3K7] phosphorylates lic
  122525065 [MAP3K9] phosphorylates lic
  122518750 [BMP4] -> tkv
  tkv ..> 122520648 [P38]

Genes:
  tsl (122524647): torso-like protein [K12377]
  122525735: uncharacterized protein LOC122525735 [K20227]
  fs(1)N (122522070): uncharacterized protein LOC122522070 [K20228]
  aos (122521482): protein giant-lens [K02104]
  vn (122526367): protein vein isoform X1 [K16690]
  Egfr (122521157): epidermal growth factor receptor isoform X1 [K04361; EC 2.7.10.1]
  122514893: leucine-rich repeat-containing protein 4B-like [K20230]
  boss (122526480): protein bride of sevenless isoform X1 [K04623]
  sev (122517595): proto-oncogene tyrosine-protein kinase ROS isoform X1 [K05088; EC 2.7.10.1]
  Shc (122524108): SHC-transforming protein 1 [K06279]
  drk (122523293): growth factor receptor-bound protein 2 [K04364]
  dos (122524361): GRB2-associated-binding protein 2 isoform X1 [K20231]
  122515473: tyrosine-protein phosphatase corkscrew [K07293; EC 3.1.3.48]
  Sos (122524767): protein son of sevenless isoform X1 [K03099]
  sty (122516779): LOW QUALITY PROTEIN: protein sprouty [K17383]
  Ras85D (122522281): ras-like protein 1 [K07827]
  vap (122517833): ras GTPase-activating protein 1 [K04352]
  RasGAP1 (122522011): ras GTPase-activating protein 3 isoform X1 [K12380]
  Raf (122525366): raf homolog serine/threonine-protein kinase Raf [K04365; EC 2.7.11.1]
  14-3-3zeta (122518071): 14-3-3 protein zeta [K16197]
  mts (122525805): serine/threonine-protein phosphatase 2A catalytic subunit alpha isoform [K04382; EC 3.1.3.16]
  ave (122521224): protein aveugle [K28209]
  ksr (122520956): kinase suppressor of Ras 2 isoform X1 [K18529; EC 2.7.11.1]
  Dsor1 (122523136): dual specificity mitogen-activated protein kinase kinase dSOR1 [K04368; EC 2.7.12.2]
  rl (122525717): mitogen-activated protein kinase 1 [K04371; EC 2.7.11.24]
  msk (122518224): importin-7 [K20223]
  cic (122515871): protein capicua homolog isoform X1 [K20225]
  tll (122518630): nuclear receptor subfamily 2 group E member 1 [K08545]
  gro (122519741): protein groucho-like [K04497]
  122526241: protein groucho-like isoform X1 [K04497]
  122526502: protein groucho-like isoform X1 [K04497]
  122522851: zinc finger protein 347-like [K12379]
  pnt (122522454): ETS-like protein pointed isoform X1 [K02678]
  aop (122521433): ets DNA-binding protein pokkuri isoform X1 [K03211]
  emb (122523546): exportin-1 [K14290]
  122520228: protein tramtrack, beta isoform-like [K09237]
  122518257: E3 ubiquitin-protein ligase SIAH1-like isoform X1 [K04506; EC 2.3.2.27]
  122518088: F-box-like/WD repeat-containing protein TBL1X isoform X1 [K04508]
  eff (122518560): ubiquitin-conjugating enzyme E2-17 kDa [K06689; EC 2.3.2.23]
  [EC:2.3.2.23]
  122526594: protein lozenge-like [K20214]
  122523433: homeobox protein prospero-like isoform X1 [K20211]
  egr (122514276): protein PFC0760c-like isoform X1 [K16678]
  wgn (122518298): tumor necrosis factor receptor superfamily member wengen [K16679]
  Dok (122520813): uncharacterized protein LOC122520813 [K20234]
  Src42A (122523553): tyrosine-protein kinase Src42A isoform X1 [K08892; EC 2.7.10.2]
  Src64B (122525328): tyrosine-protein kinase Src64B isoform X1 [K05704; EC 2.7.10.2]
  Btk29A (122516625): tyrosine-protein kinase Btk29A isoform X1 [K07364; EC 2.7.10.2]
  Mtl (122519729): ras-related C3 botulinum toxin substrate 1 [K04392]
  122521113: ras-like GTP-binding protein RhoL [K04392]
  Rac1 (122524025): ras-related protein Rac1 [K04392]
  Traf6 (122518063): TNF receptor-associated factor 6 [K03175; EC 2.3.2.27]
  CYLD (122525430): ubiquitin carboxyl-terminal hydrolase CYLD [K08601; EC 3.4.19.12]
  Tab2 (122521875): TGF-beta-activated kinase 1 and MAP3K7-binding protein 3 isoform X1 [K04404]
  122525065: mitogen-activated protein kinase kinase kinase 11-like isoform X1 [K04417; EC 2.7.11.25]
  122526546: mitogen-activated protein kinase kinase kinase 7-like isoform X1 [K04427; EC 2.7.11.25]
  122523518: protein phosphatase 1B isoform X1 [K04461; EC 3.1.3.16]
  122522997: dual specificity mitogen-activated protein kinase kinase 7-like [K04431; EC 2.7.12.2]
  Mkk4 (122514293): dual specificity mitogen-activated protein kinase kinase 4 [K04430; EC 2.7.12.2]
  bsk (122525358): stress-activated protein kinase JNK isoform X1 [K04440; EC 2.7.11.24]
  Cka (122515770): striatin-4 isoform X1 [K17608]
  Jra (122525592): transcription factor AP-1-like [K04448]
  122525603: transcription factor AP-1-like [K04448]
  122520961: uncharacterized protein LOC122520961 [K20210]
  122518750: protein decapentaplegic-like isoform X1 [K04662]
  122520570: profilin [K05759]
  122519885: uncharacterized protein LOC122519885 isoform X1 [K20216; EC 3.1.3.16, 3.1.3.48]
  tkv (122516506): bone morphogenetic protein receptor type-1B [K13578; EC 2.7.11.30]
  Mekk1 (122515090): mitogen-activated protein kinase kinase kinase 4 isoform X1 [K04428; EC 2.7.11.25]
  Ask1 (122520818): mitogen-activated protein kinase kinase kinase 15 isoform X1 [K04426; EC 2.7.11.25]
  lic (122522474): dual specificity mitogen-activated protein kinase kinase 6 [K04432; EC 2.7.12.2]
  122520648: mitogen-activated protein kinase p38b-like isoform X1 [K04441; EC 2.7.11.24]
  Atf-2 (122518840): cyclic AMP-dependent transcription factor ATF-2 isoform X1 [K04450]
  122514344: dual oxidase-like [K13411; EC 1.6.3.1, 1.11.1.-]
  Duox (122522295): dual oxidase isoform X1 [K13411; EC 1.6.3.1, 1.11.1.-]
  bi (122513973): optomotor-blind protein-like isoform X1 [K10176]
  Mef2 (122524194): myocyte-specific enhancer factor 2 [K09260]
  Sod2 (122516594): superoxide dismutase [Mn], mitochondrial [K04564; EC 1.15.1.1]
  msn (122514248): misshapen-like kinase 1 [K08840; EC 2.7.11.1]
